Pathway: Two-component system - Acidipropionibacterium jensenii
KEGG pathway aji02020
Organism: Acidipropionibacterium jensenii (Prokaryotes > Bacteria > Actinomycetota > Acidipropionibacterium)
The steps and any description are KEGG's general ones. This genome's genes are matched to them by orthology.
Only part of this genome's gene assignments is listed here.
Class: Environmental Information Processing > Signal transduction

[Interactions and regulation (reference wiring, genes placed by orthology)]
- Orthophosphate is linked to C0Z10_10410 [senX3] (relation type not given).
- Potassium cation activates C0Z10_10590 [kdpD].
- C0Z10_10590 [kdpD] activates C0Z10_10595 [kdpE] by phosphorylation.

[Genes]
- C0Z10_00700: NAD-dependent malic enzyme [K00027; EC 1.1.1.38]
- C0Z10_10905: NAD-dependent malic enzyme [K00027; EC 1.1.1.38]
- C0Z10_11715: cytochrome ubiquinol oxidase subunit I [K00425; EC 7.1.1.7]
- cydB (C0Z10_11720): cytochrome d ubiquinol oxidase subunit II [K00426; EC 7.1.1.7]
- C0Z10_12695: thiolase family protein [K00626; EC 2.3.1.9]
- C0Z10_13380: glutaminase [K01425; EC 3.5.1.2]
- C0Z10_02850: CoA ester lyase [K01644; EC 4.1.3.34]
- C0Z10_11895: UDP-N-acetylglucosamine 2-epimerase (non-hydrolyzing) [K01791; EC 5.1.3.14]
- glnA (C0Z10_08875): type I glutamate--ammonia ligase [K01915; EC 6.3.1.2]
- glnA (C0Z10_08900): type I glutamate--ammonia ligase [K01915; EC 6.3.1.2]
- pstS (C0Z10_02300): phosphate transport system substrate-binding protein [K02040]
- C0Z10_04430: cytochrome oxidase assembly protein [K02259; EC 1.17.99.9]
- C0Z10_08980: cytochrome C oxidase subunit I [K02259; EC 1.17.99.9]
- C0Z10_00555: CpaF family protein [K02283; EC 7.4.2.8]
- C0Z10_01655: pilus assembly protein CpaF [K02283; EC 7.4.2.8]
- C0Z10_00005: chromosomal replication initiator protein DnaA [K02313]
- C0Z10_00570: hypothetical protein [K02651]
- C0Z10_10590: DUF4118 domain-containing protein [K07646; EC 2.7.13.3]
- C0Z10_00840: sensor histidine kinase [K07653; EC 2.7.13.3]
- C0Z10_05390: sensor histidine kinase [K07654; EC 2.7.13.3]
- C0Z10_10595: DNA-binding response regulator [K07667]
- C0Z10_10410: two-component sensor histidine kinase [K07768; EC 2.7.13.3]
- C0Z10_00615: two-component sensor histidine kinase [K07778; EC 2.7.13.3]
- C0Z10_01620: Crp/Fnr family transcriptional regulator [K10914]
- C0Z10_00855: low molecular weight phosphotyrosine protein phosphatase [K25307; EC 3.1.3.48]
